Organism: Apibacter muscae. Proteins placed by automatic annotation (unreviewed entries).

Sub-pathway: dinitrogen from nitrate
Step 2 of 4: nitrite reductase (NO-forming) (EC 1.7.2.1). Genes: nirK (ETU09_00985, A0A563DL87)
  nitric oxide + Fe(III)-[cytochrome c] + H2O = Fe(II)-[cytochrome c] + nitrite + 2 H(+) [RHEA:15233]

Pathway: nitrate reduction (denitrification) (nitrogen metabolism) in Apibacter muscae.
